# Adrenergic signaling in cardiomyocytes - Chlamydotis macqueenii (Macqueen's bustard)
KEGG pathway cmac04261
Organism: Chlamydotis macqueenii (Macqueen's bustard) (Eukaryotes > Animals > Birds > other Neoaves)
Genes are placed on KEGG's reference pathway by orthology. The organism may not use every step.
Class: Organismal Systems > Circulatory system

Cardiac myocytes express at least six subtypes of adrenergic receptor (AR) which include three subtypes of beta-AR (beta-1, beta-2, beta-3) and three subtypes of the alpha-1-AR (alpha-1A, alpha-1B, and alpha-1C). In the human heart the beta-1-AR is the pre- dominate receptor. Acute sympathetic stimulation of cardiac beta-1-ARs induces positive inotropic and chronotropic effects, the most effective mechanism to acutely increase output of the heart, by coupling to Gs, formation of cAMP by adenylyl cyclase (AC), and PKA- dependent phosphorylation of various target proteins (e.g., ryanodine receptor [RyR]; phospholamban [PLB], troponin I [TnI], and the L-type Ca2+ channel [LTCC]). Chronic beta-1-AR stimulation is detrimental and induces cardiomyocyte hypertrophy and apoptosis. beta-2-AR coupled to Gs exerts a proapoptotic action as well as beta-1-AR, while beta-2-AR coupled to Gi exerts an antiapoptotic action.

Interactions and regulation (reference wiring, genes placed by orthology)
- L-Noradrenaline activates ADRB1 and ADRB2.
- ADRB1 activates GNAS.
- GNAS activates ADCY5/ADCY7/ADCY9.
- ADCY5/ADCY7/ADCY9 activates RAPGEF4.
- RAPGEF4 activates MAPK13 group (MAPK13, MAPK14, MAPK11, MAPK12).
- ADRB2 activates GNAS and GNAI3/GNAI2/104474654 [GNAI].
- GNAI3/GNAI2/104474654 [GNAI] activates MAPK1 and PIK3CG/PIK3R6/104482672 [PIK3R5_6].
- PIK3CG/PIK3R6/104482672 [PIK3R5_6] activates AKT1/AKT3.
- L-Adrenaline activates ADRB1 and ADRB2.
- Isoproterenol activates ADRB1 and ADRB2.
- KCNK2 binds POPDC1/POPDC2/104475549 [POPDC3].
- 3',5'-Cyclic AMP activates PRKACB and POPDC1/POPDC2/104475549 [POPDC3].
- PRKACB activates ATP1A1 group (ATP1A1, ATP1B3, ATP1B1, ATP1B4), SLC9A1, KCNQ1/KCNE1/104486043 [KCNQ1], ATP2B1/ATP2B4, SLC8A1/104485403 [SLC8A], SCN4B/104483782 [SCN5A], CACNA1C group (CACNA1C, CACNA1D, CACNA1S, CACNB2, CACNB4, CACNA2D1, CACNA2D3, CACNA2D4, CACNG1, CACNG4, CACNG5), PLN and CREB1 group (CREB1, ATF2, ATF4, CREB3L2, CREB3, CREB3L1, CREB5) by phosphorylation.
- PLN binds ATP2A2/ATP2A3.
- PPP2CA group (PPP2CA, PPP2CB, PPP2R2D, PPP2R2C, PPP2R2A, PPP2R3C, PPP2R3A, PPP2R3B, PPP2R5C, PPP2R5A, PPP2R5D, PPP2R5E) inhibits CACNA1C group by dephosphorylation.
- Calcium cation activates CALM1 group (CALM1, CALML4, CALM2, 104477738 [CALM]).
- CALM1 group activates CAMK2A/CAMK2D/CAMK2G.
- CAMK2A/CAMK2D/CAMK2G activates SCN4B/104483782 [SCN5A] and CACNA1C group by phosphorylation.
- PPP1CB/PPP1CC inhibits CACNA1C group by dephosphorylation.
- Calcium cation binds TNNC1.
- TNNC1 binds TNNT2.
- TNNT2 dissociates from ACTC1/104474300 [ACTC1].
- ACTC1/104474300 [ACTC1] binds MYL2/MYL3.
- PPP1CB/PPP1CC activates PLN by dephosphorylation.
- 104478002 [CREM] inhibits BCL2 and CREB1 group.
- L-Noradrenaline activates ADRA1A/ADRA1B/ADRA1D.
- ADRA1A/ADRA1B/ADRA1D activates GNAQ.
- GNAQ activates PLCB4/PLCB2/PLCB1.
- PLCB4/PLCB2/PLCB1 activates Diacylglycerol and D-myo-Inositol 1,4,5-trisphosphate.
- Diacylglycerol activates PRKCA.
- PRKCA activates MAPK1.
- MAPK1 activates RPS6KA5.
- RPS6KA5 activates CREB1 group by phosphorylation.
- L-Adrenaline activates ADRA1A/ADRA1B/ADRA1D.
- AGT activates AGTR1/AGTR2.
- AGTR1/AGTR2 activates GNAQ.
- TPM1 group (TPM1, TPM3, TPM4, 104486035 [TPM3]) binds ACTC1/104474300 [ACTC1].
- Calcium cation activates PRKCA.

Genes
- ADRB1 (104486763): LOW QUALITY PROTEIN: beta-1 adrenergic receptor-like [K04141]
- ADRB2 (104479162): beta-2 adrenergic receptor [K04142]
- GNAS (104482285): guanine nucleotide-binding protein G(olf) subunit alpha [K04632]
- ADCY5 (104476957): adenylate cyclase type 5 [K08045; EC 4.6.1.1]
- ADCY7 (104479655): adenylate cyclase type 7 [K08047; EC 4.6.1.1]
- ADCY9 (104477171): adenylate cyclase type 9 [K08049; EC 4.6.1.1]
- POPDC1 (104484778): blood vessel epicardial substance [K21108]
- POPDC2 (104485642): popeye domain-containing protein 2-like [K26206]
- 104475549: popeye domain-containing protein 3-like [K26207]
- KCNK2 (104485255): potassium channel subfamily K member 2 [K04913]
- PRKACB (104474549): cAMP-dependent protein kinase catalytic subunit beta [K04345; EC 2.7.11.11]
- ATP1A1 (104480673): sodium/potassium-transporting ATPase subunit alpha-1 [K01539; EC 7.2.2.13]
- ATP1B3 (104485335): sodium/potassium-transporting ATPase subunit beta-3 [K01540]
- ATP1B1 (104486055): sodium/potassium-transporting ATPase subunit beta-1 [K01540]
- ATP1B4 (104476191): protein ATP1B4 [K01540]
- SLC9A1 (104478206): sodium/hydrogen exchanger 1 [K05742]
- 104486043: potassium voltage-gated channel subfamily KQT member 1 [K04926]
- KCNQ1 (104482008): potassium voltage-gated channel subfamily KQT member 1 [K04926]
- KCNE1 (104484835): potassium voltage-gated channel subfamily E member 1-like [K04894]
- ATP2B1 (104479941): plasma membrane calcium-transporting ATPase 1 [K05850; EC 7.2.2.10]
- ATP2B4 (104485779): plasma membrane calcium-transporting ATPase 1-like [K05850; EC 7.2.2.10]
- SLC8A1 (104484195): sodium/calcium exchanger 1 [K05849]
- 104485403: sodium/calcium exchanger 3 [K05849]
- 104483782: sodium channel protein type 5 subunit alpha-like [K04838]
- SCN4B (104487463): sodium channel subunit beta-4 [K04848]
- CACNA1C (104487032): voltage-dependent L-type calcium channel subunit alpha-1C [K04850]
- CACNA1D (104482547): LOW QUALITY PROTEIN: voltage-dependent L-type calcium channel subunit alpha-1D [K04851]
- CACNA1S (104478656): voltage-dependent L-type calcium channel subunit alpha-1S [K04857]
- CACNB2 (104484209): voltage-dependent L-type calcium channel subunit beta-2 [K04863]
- CACNB4 (104478541): LOW QUALITY PROTEIN: voltage-dependent L-type calcium channel subunit beta-4-like [K04865]
- CACNA2D1 (104486589): voltage-dependent calcium channel subunit alpha-2/delta-1 [K04858]
- CACNA2D3 (104480524): voltage-dependent calcium channel subunit alpha-2/delta-3 [K04860]
- CACNA2D4 (104487643): voltage-dependent calcium channel subunit alpha-2/delta-4 [K04861]
- CACNG1 (104483490): voltage-dependent calcium channel gamma-1 subunit [K04866]
- CACNG4 (104483491): voltage-dependent calcium channel gamma-4 subunit [K04869]
- CACNG5 (104477389): voltage-dependent calcium channel gamma-5 subunit [K04870]
- CALM1 (104483888): LOW QUALITY PROTEIN: calmodulin-A-like [K02183]
- CALML4 (104480571): calmodulin-like protein 4 [K02183]
- CALM2 (104485976): calmodulin [K02183]
- 104477738: calmodulin, striated muscle [K02183]
- CAMK2A (104479816): serine/threonine-protein kinase 33 [K04515; EC 2.7.11.17]
- CAMK2D (104486388): calcium/calmodulin-dependent protein kinase type II subunit delta [K04515; EC 2.7.11.17]
- CAMK2G (104482483): calcium/calmodulin-dependent protein kinase type II subunit gamma-like [K04515; EC 2.7.11.17]
- PPP2CA (104476681): serine/threonine-protein phosphatase 2A catalytic subunit beta isoform-like [K04382; EC 3.1.3.16]
- PPP2CB (104477381): serine/threonine-protein phosphatase 2A catalytic subunit beta isoform [K04382; EC 3.1.3.16]
- PPP2R2D (104478896): serine/threonine-protein phosphatase 2A 55 kDa regulatory subunit B delta isoform [K04354]
- PPP2R2C (104476576): serine/threonine-protein phosphatase 2A 55 kDa regulatory subunit B gamma isoform-like [K04354]
- PPP2R2A (104486899): serine/threonine-protein phosphatase 2A 55 kDa regulatory subunit B alpha isoform [K04354]
- PPP2R3C (104478718): serine/threonine-protein phosphatase 2A regulatory subunit B'' subunit gamma [K11583]
- PPP2R3A (104479888): serine/threonine-protein phosphatase 2A regulatory subunit B'' subunit alpha [K11583]
- PPP2R3B (104477657): serine/threonine-protein phosphatase 2A regulatory subunit B'' subunit beta isoform X1 [K11583]
- PPP2R5C (104478370): serine/threonine-protein phosphatase 2A 56 kDa regulatory subunit gamma isoform isoform X1 [K11584]
- PPP2R5A (104484331): serine/threonine-protein phosphatase 2A 56 kDa regulatory subunit alpha isoform [K11584]
- PPP2R5D (104474316): serine/threonine-protein phosphatase 2A 56 kDa regulatory subunit delta isoform [K11584]
- PPP2R5E (104476497): serine/threonine-protein phosphatase 2A 56 kDa regulatory subunit epsilon isoform [K11584]
- PPP1CB (104484801): serine/threonine-protein phosphatase PP1-beta catalytic subunit [K06269; EC 3.1.3.16]
- PPP1CC (104482198): LOW QUALITY PROTEIN: serine/threonine-protein phosphatase PP1-gamma catalytic subunit-like [K06269; EC 3.1.3.16]
- TNNC1 (104478244): troponin C, slow skeletal and cardiac muscles isoform X1 [K05865]
- TNNT2 (104475280): troponin T, cardiac muscle isoform X1 [K12045]
- TPM1 (104475697): tropomyosin alpha-3 chain-like isoform X1 [K10373]
- TPM3 (104485871): tropomyosin alpha-3 chain isoform X1 [K09290]
- 104486035: tropomyosin beta chain-like isoform X1 [K09290]
- TPM4 (104474963): tropomyosin alpha-4 chain [K10375]
- 104474300: actin, alpha cardiac muscle 1-like [K12314]
- ACTC1 (104474231): actin, alpha cardiac muscle 1 [K12314]
- MYL2 (104482128): myosin regulatory light chain 2A, cardiac muscle isoform [K10351]
- MYL3 (104474947): myosin light chain 1, cardiac muscle [K12749]
- PLN (104479159): cardiac phospholamban [K05852]
- ATP2A2 (104479161): sarcoplasmic/endoplasmic reticulum calcium ATPase 2 isoform X1 [K05853; EC 7.2.2.10]
- ATP2A3 (104485744): sarcoplasmic/endoplasmic reticulum calcium ATPase 3 [K05853; EC 7.2.2.10]
- AGT (104476328): angiotensinogen [K09821]
- AGTR1 (104476158): type-1 angiotensin II receptor [K04166]
- AGTR2 (104476816): LOW QUALITY PROTEIN: type-2 angiotensin II receptor [K04167]
- ADRA1A (104483214): alpha-1A adrenergic receptor [K04135]
- ADRA1B (104486719): alpha-1B adrenergic receptor [K04136]
- ADRA1D (104474783): alpha-1D adrenergic receptor-like [K04137]
- GNAQ (104486506): guanine nucleotide-binding protein G(q) subunit alpha [K04634]
- PLCB4 (104480585): 1-phosphatidylinositol 4,5-bisphosphate phosphodiesterase beta-4 [K05858; EC 3.1.4.11]
- PLCB2 (104485760): 1-phosphatidylinositol 4,5-bisphosphate phosphodiesterase beta-2 [K05858; EC 3.1.4.11]
- PLCB1 (104485890): 1-phosphatidylinositol 4,5-bisphosphate phosphodiesterase beta-1 [K05858; EC 3.1.4.11]
- PRKCA (104477497): protein kinase C alpha type [K02677; EC 2.7.11.13]
- MAPK1 (104486553): mitogen-activated protein kinase 1 [K04371; EC 2.7.11.24]
- RPS6KA5 (104474108): ribosomal protein S6 kinase alpha-5 [K04445; EC 2.7.11.1]
- CREB1 (104477468): cyclic AMP-responsive element-binding protein 1 isoform X1 [K05870]
- ATF2 (104476630): cyclic AMP-dependent transcription factor ATF-2 isoform X1 [K04450]
- ATF4 (104478786): cyclic AMP-dependent transcription factor ATF-4 [K04374]
- CREB3L2 (104478674): cyclic AMP-responsive element-binding protein 3-like protein 2 [K09048]
- CREB3 (104474445): cyclic AMP-responsive element-binding protein 3-like [K09048]
- CREB3L1 (104474497): cyclic AMP-responsive element-binding protein 3-like protein 1 [K09048]
- CREB5 (104476393): cyclic AMP-responsive element-binding protein 5 [K09047]
- 104478002: cAMP-responsive element modulator-like isoform X1 [K09052]
- BCL2 (104485178): apoptosis regulator Bcl-2 [K02161]
- RAPGEF4 (104475986): rap guanine nucleotide exchange factor 4 [K04351]
- MAPK13 (104484690): mitogen-activated protein kinase 13 isoform X1 [K04441; EC 2.7.11.24]
- MAPK14 (104484691): mitogen-activated protein kinase 14 [K04441; EC 2.7.11.24]
- MAPK11 (104476042): mitogen-activated protein kinase 11 [K04441; EC 2.7.11.24]
- MAPK12 (104481863): mitogen-activated protein kinase 12 [K04441; EC 2.7.11.24]
- 104474654: guanine nucleotide-binding protein G(i) subunit alpha-1 [K04630]
- GNAI3 (104476443): guanine nucleotide-binding protein G(k) subunit alpha [K04630]
- GNAI2 (104482275): guanine nucleotide-binding protein G(i) subunit alpha-2 [K04630]
- PIK3CG (104473125): phosphatidylinositol 4,5-bisphosphate 3-kinase catalytic subunit gamma isoform [K21289; EC 2.7.1.153]
- PIK3R6 (104482183): phosphoinositide 3-kinase regulatory subunit 6 [K21290]
- 104482672: phosphoinositide 3-kinase regulatory subunit 5 [K21290]
- AKT1 (104485389): RAC-alpha serine/threonine-protein kinase [K04456; EC 2.7.11.1]
- AKT3 (104481650): RAC-gamma serine/threonine-protein kinase isoform X1 [K04456; EC 2.7.11.1]
